Acetyl-CoA biosynthesis in Cupriavidus lacunae

Class: Metabolic intermediate biosynthesis. Proteins placed by automatic annotation (unreviewed entries).

Sub-pathway: acetyl-CoA from acetate
Step 1 of 2: acetate kinase (EC 2.7.2.1). Genes: ackA (DN412_28620, A0A370NMW3), ackA (DN412_24930, A0A370NPY1)
  acetate + ATP = acetyl phosphate + ADP [RHEA:11352]
